Organism: Fictibacillus macauensis ZFHKF-1. Proteins placed by automatic annotation (unreviewed entries).

Sub-pathway: AMP from IMP
Step 1 of 2: adenylosuccinate synthase (EC 6.3.4.4). Genes: purA (A374_07276, I8UH18)
  IMP + L-aspartate + GTP = N(6)-(1,2-dicarboxyethyl)-AMP + GDP + phosphate + 2 H(+) [RHEA:15753]
Step 2 of 2: adenylosuccinate lyase (EC 4.3.2.2). Genes: A374_13135 (I8UDL3)
  (2S)-2-[5-amino-1-(5-phospho-beta-D-ribosyl)imidazole-4-carboxamido]succinate = 5-amino-1-(5-phospho-beta-D-ribosyl)imidazole-4-carboxamide + fumarate [RHEA:23920]
  N(6)-(1,2-dicarboxyethyl)-AMP = fumarate + AMP [RHEA:16853]

Pathway: AMP biosynthesis via de novo pathway (purine metabolism) in Fictibacillus macauensis ZFHKF-1.
